# RNA processing > pre-RNA splicing > U2-type-intron-specific major spliceosome > U2 small nuclear ribonucleoprotein particle (snRNP) > splicing factor 3B complex > component SF3B3/SAP130

Organism: Oryza sativa Japonica Group
Source: MapMan bin assignment (MapMan store resource 541)

Genes assigned to this bin (1):
- LOC4328237 (spliceosome-associated protein 130 A)

Identifier: 16.1.1.2.4.3
Parent bin: RNA processing > pre-RNA splicing > U2-type-intron-specific major spliceosome > U2 small nuclear ribonucleoprotein particle (snRNP) > splicing factor 3B complex
